Carbohydrate-active enzymes of one genome, by CAZy family (locus or protein name [GenBank protein]).
Glycoside Hydrolases (GH) in 31 proteins; GlycosylTransferases (GT) in 35 proteins; Carbohydrate Esterases (CE) in 5 proteins; Carbohydrate-Binding Modules (CBM) in 7 proteins

GH3
  ACLSU7_12050 [XNQ76596.1]
  ACLSU7_12565 (NagZ) [XNQ76696.1]
GH13
  ACLSU7_17475 [XNQ77656.1]
  ACLSU7_17500 (TreY) [XNQ77661.1]
  ACLSU7_15390 [XNQ77247.1]
  ACLSU7_17480 (TreS) [XNQ77657.1]
  ACLSU7_07865 [XNQ79478.1]
GH15
  ACLSU7_01505 [XNQ78247.1]
GH23
  ACLSU7_14260 (MltF) [XNQ77024.1]
  ACLSU7_17885 [XNQ77736.1]
  ACLSU7_07370 [XNQ79380.1]
  ACLSU7_18775 [XNQ77912.1]
  ACLSU7_06370 [XNQ79185.1]
  ACLSU7_09660 [XNQ76132.1]
  ACLSU7_09660 [XNQ76132.1]
  ACLSU7_17075 [XNQ77576.1]
  ACLSU7_17075 [XNQ77576.1]
  ACLSU7_12160 [XNQ76618.1]
  ACLSU7_09010 [XNQ79699.1]
GH23+CBM50+CBM50+CBM50
  ACLSU7_17080 [XNQ77577.1]
GH44
  ACLSU7_05140 [XNQ78949.1]
  ACLSU7_05335 [XNQ78988.1]
GH77
  ACLSU7_17485 [XNQ77658.1]
  ACLSU7_17485 [XNQ77658.1]
GH103
  ACLSU7_00195 (fragment) [XNQ77990.1]
GH113
  ACLSU7_04465 [XNQ78818.1]
  ACLSU7_13225 [XNQ76824.1]
  ACLSU7_07140 [XNQ79335.1]
GH171
  ACLSU7_15030 [XNQ77177.1]
GT2
  ACLSU7_03280 [XNQ78587.1]
  ACLSU7_05975 [XNQ79110.1]
  ACLSU7_12930 [XNQ76767.1]
  ACLSU7_03165 [XNQ78564.1]
  ACLSU7_17865 [XNQ77732.1]
  ACLSU7_03300 [XNQ78591.1]
  ACLSU7_03440 [XNQ78618.1]
  ACLSU7_04325 [XNQ78791.1]
  ACLSU7_04325 [XNQ78791.1]
  ACLSU7_17615 [XNQ77684.1]
  ACLSU7_17615 [XNQ77684.1]
  ACLSU7_01875 (PgaC) [XNQ78320.1]
  ACLSU7_03275 (fragment) [XNQ78586.1]
GT4
  ACLSU7_15280 [XNQ77225.1]
  ACLSU7_01715 [XNQ78289.1]
  ACLSU7_03385 (fragment) [XNQ78607.1]
  ACLSU7_03390 [XNQ78608.1]
GT9
  ACLSU7_04590 [XNQ78842.1]
  ACLSU7_00080 [XNQ77967.1]
  ACLSU7_09320 [XNQ79760.1]
  ACLSU7_09325 [XNQ79761.1]
GT19
  ACLSU7_04625 (LpxB) [XNQ78849.1]
GT20
  ACLSU7_17460 [XNQ77653.1]
GT28
  ACLSU7_08850 (MurG) [XNQ79667.1]
GT30
  ACLSU7_00075 [XNQ77966.1]
GT51
  ACLSU7_12625 [XNQ76708.1]
  ACLSU7_13260 (PbpC) [XNQ76831.1]
  ACLSU7_11195 [XNQ76431.1]
  ACLSU7_14550 [XNQ77082.1]
  ACLSU7_14550 [XNQ77082.1]
  ACLSU7_07500 (MtgA) [XNQ79406.1]
GT111
  ACLSU7_03315 [XNQ78594.1]
GT117
  ACLSU7_17880 [XNQ77735.1]
GT119
  ACLSU7_18800 (RodA) [XNQ77917.1]
  ACLSU7_08855 (FtsW) [XNQ79668.1]
GTnc
  ACLSU7_13240 [XNQ76827.1]
  ACLSU7_17065 (fragment) [XNQ77574.1]
  ACLSU7_03470 [XNQ78624.1]
CE4
  ACLSU7_17570 [XNQ77675.1]
  ACLSU7_09140 [XNQ79724.1]
  ACLSU7_09150 (fragment) [XNQ79726.1]
CE4+GH153
  ACLSU7_01880 (PgaB) [XNQ78321.1]
CE11
  ACLSU7_18665 (LpxC) [XNQ77890.1]
CBM48+GH13
  ACLSU7_17465 (GlgX) [XNQ77654.1]
  ACLSU7_15410 [XNQ77251.1]
  ACLSU7_17490 (GlgB) [XNQ77659.1]
  ACLSU7_17490 (GlgB) [XNQ77659.1]
  ACLSU7_17495 (TreZ) [XNQ77660.1]
CBM50
  ACLSU7_18740 [XNQ77905.1]
CBM92
  ACLSU7_02700 [XNQ78477.1]

Together, these records describe Bdellovibrio sp. HCB185ZH.